Organism: Carboxydothermus pertinax. Proteins placed by automatic annotation (unreviewed entries).

Member: fructose-bisphosphatase (EC 3.1.3.11); fructose-bisphosphate aldolase (EC 4.1.2.13). Genes: fbp (cpu_11030, A0A1L8CUK3)
  beta-D-fructose 1,6-bisphosphate + H2O = beta-D-fructose 6-phosphate + phosphate [RHEA:11064]
  beta-D-fructose 1,6-bisphosphate = D-glyceraldehyde 3-phosphate + dihydroxyacetone phosphate [RHEA:14729]
Member: glucose-6-phosphate isomerase (EC 5.3.1.9). Genes: pgi (cpu_24900, A0A1L8CYI7)
  alpha-D-glucose 6-phosphate = beta-D-fructose 6-phosphate [RHEA:11816]
Member: triose-phosphate isomerase (EC 5.3.1.1). Genes: tpiA (cpu_00630, A0A1L8CRM6)
  D-glyceraldehyde 3-phosphate = dihydroxyacetone phosphate [RHEA:18585]
Member: L-serine ammonia-lyase (EC 4.3.1.17). Genes: cpu_04460 (A0A1L8CSN5), cpu_23240 (A0A1L8CY67)
  L-serine = pyruvate + NH4(+) [RHEA:19169]

Pathway: gluconeogenesis (carbohydrate biosynthesis) in Carboxydothermus pertinax.
